Spliceosome - Tenebrio molitor (yellow mealworm)
KEGG pathway tmol03040
Organism: Tenebrio molitor (yellow mealworm) (Eukaryotes > Animals > Insects > Coleoptera)
Derived from the reference map by orthology, which does not show that the pathway is active here.
Only part of this genome's gene assignments is listed here.
Class: Genetic Information Processing > Transcription

After transcription, eukaryotic mRNA precursors contain protein-coding exons and noncoding introns. In the following splicing, introns are excised and exons are joined by a macromolecular complex, the spliceosome. The standard spliceosome is made up of five small nuclear ribonucleoproteins (snRNPs), U1, U2, U4, U5, and U6 snRNPs, and several spliceosome-associated proteins (SAPs). Spliceosomes are not a simple stable complex, but a dynamic family of particles that assemble on the mRNA precursor and help fold it into a conformation that allows transesterification to proceed. Various spliceosome forms (e.g. A-, B- and C-complexes) have been identified.

Genes:
- 138123237: heat shock protein 70 A1-like [K03283]
- 138123286: heat shock protein 68-like [K03283]
- 138123287: major heat shock 70 kDa protein Ba-like [K03283]
- 138124211: heat shock protein 70 A1-like [K03283]
- 138124885: heat shock protein 68-like [K03283]
- 138126850: heat shock 70 kDa protein cognate 4-like [K03283]
- 138132656: heat shock 70 kDa protein cognate 4-like [K03283]
- 138133050: heat shock 70 kDa protein cognate 4-like [K03283]
- 138133476: uncharacterized protein [K03283]
- 138133583: heat shock 70 kDa protein 1-like [K03283]
- 138133659: uncharacterized protein [K03283]
- 138134105: heat shock 70 kDa protein 1A-like isoform X1 [K03283]
- 138134108: heat shock cognate 71 kDa protein-like [K03283]
- 138134270: heat shock 70 kDa protein cognate 4-like [K03283]
- Hsc70-2 (138134516): (RefSeq) heat shock 70 kDa protein cognate 2 [K03283]
- 138137518: heat shock 70 kDa protein cognate 4 [K03283]
- 138139166: heat shock protein 68-like [K03283]
- Bx42 (138135876): (RefSeq) puff-specific protein Bx42 [K06063]
- cyp33 (138135366): (RefSeq) peptidyl-prolyl cis-trans isomerase E [K09564; EC 5.2.1.8]
- Prp19 (138126187): (RefSeq) pre-mRNA-processing factor 19 [K10599; EC 2.3.2.27]
- SmB (138130229): (RefSeq) small nuclear ribonucleoprotein-associated protein B [K11086]
- SmD1 (138123406): (RefSeq) probable small nuclear ribonucleoprotein Sm D1 [K11087]
- SmD3 (138127490): (RefSeq) small nuclear ribonucleoprotein Sm D3 [K11088]
- U2A (138125497): (RefSeq) U2 small nuclear ribonucleoprotein A' [K11092]
- snRNP-U1-70K (138124662): (RefSeq) U1 small nuclear ribonucleoprotein 70 kDa [K11093]
- snf (138134132): (RefSeq) U1 small nuclear ribonucleoprotein A [K11094]
- snRNP-U1-C (138135867): (RefSeq) U1 small nuclear ribonucleoprotein C [K11095]
- SmD2 (138126991): (RefSeq) probable small nuclear ribonucleoprotein Sm D2 [K11096]
- SmE (138127329): (RefSeq) probable small nuclear ribonucleoprotein E [K11097]
- SmF (138131317): (RefSeq) small nuclear ribonucleoprotein F [K11098]
- SNRPG (138125352): (RefSeq) probable small nuclear ribonucleoprotein G [K11099]
- 138126565: U4\/U6.U5 tri-snRNP-associated protein 1 [K11984]
- 138138176: U6 snRNA-associated Sm-like protein LSm2 [K12621]
- LSm3 (138139427): (RefSeq) U6 snRNA-associated Sm-like protein LSm3 [K12622]
- 138124453: U6 snRNA-associated Sm-like protein LSm5 [K12624]
- 138130778: U6 snRNA-associated Sm-like protein LSm6 [K12625]
- LSm7 (138139008): (RefSeq) U6 snRNA-associated Sm-like protein LSm7 [K12626]
- 138128113: U6 snRNA-associated Sm-like protein LSm8 [K12627]
- U4-U6-60K (138135959): (RefSeq) U4\/U6 small nuclear ribonucleoprotein Prp4 [K12662]
- Cypl (138122126): (RefSeq) uncharacterized protein Cypl [K12733; EC 5.2.1.8]
- 138134827: heterogeneous nuclear ribonucleoprotein A1, A2\/B1 homolog isoform X1 [K12741]
- Prp5 (138137706): (RefSeq) probable ATP-dependent RNA helicase DDX46 [K12811; EC 5.6.2.7]
- Hel25E (138130849): (RefSeq) ATP-dependent RNA helicase WM6 [K12812; EC 5.6.2.7]
- l(2)37Cb (138130095): (RefSeq) pre-mRNA-splicing factor ATP-dependent RNA helicase DHX16 [K12813; EC 5.6.2.6]
- l(1)G0007 (138139070): (RefSeq) pre-mRNA-splicing factor ATP-dependent RNA helicase PRP16 [K12815; EC 5.6.2.6]
- 138136343: pre-mRNA-processing factor 17 [K12816]
- Prp18 (138135938): (RefSeq) pre-mRNA-splicing factor 18 [K12817]
- pea (138125896): (RefSeq) ATP-dependent RNA helicase DHX8 [K12818; EC 5.6.2.6]
- Slu7 (138136058): (RefSeq) pre-mRNA-splicing factor Slu7 [K12819]
- Dhx15 (138134696): (RefSeq) putative pre-mRNA-splicing factor ATP-dependent RNA helicase PRP1 [K12820; EC 5.6.2.6]
- Prp40 (138127812): (RefSeq) pre-mRNA-processing factor 40 homolog A isoform X1 [K12821]
- 138132718: RNA-binding protein 25 isoform X1 [K12822]
- 138141187: probable ATP-dependent RNA helicase DDX5 isoform X1 [K12823; EC 5.6.2.7]
- Rm62 (138141191): ATP-dependent RNA helicase p62-like isoform X1 [K12823; EC 5.6.2.7]
- 138134422: transcription elongation regulator 1 isoform X1 [K12824]
- Sf3a1 (138136045): (RefSeq) splicing factor 3A subunit 1 isoform X1 [K12825]
- Sf3a2 (138132404): (RefSeq) splicing factor 3A subunit 2 [K12826]
- noi (138134396): (RefSeq) splicing factor 3A subunit 3 [K12827]
- Sf3b1 (138125583): (RefSeq) splicing factor 3B subunit 1 isoform X1 [K12828]
- Sf3b2 (138123906): (RefSeq) splicing factor 3B subunit 2 isoform X1 [K12829]
- Sf3b3 (138140526): (RefSeq) splicing factor 3B subunit 3 isoform X1 [K12830]
- Spx (138127102): (RefSeq) splicing factor 3B subunit 4 [K12831]
- Sf3b5 (138124969): (RefSeq) splicing factor 3B subunit 5 [K12832]
- Sf3b6 (138125556): (RefSeq) splicing factor 3B subunit 6 [K12833]
- Phf5a (138126828): (RefSeq) PHD finger-like domain-containing protein 5A [K12834]
- 138137628: ATP-dependent RNA helicase DDX42 [K12835; EC 5.6.2.7]
- U2af38 (138126372): (RefSeq) splicing factor U2af 38 kDa subunit [K12836]
- U2af50 (138139348): (RefSeq) splicing factor U2AF 50 kDa subunit isoform X1 [K12837]
- hfp (138136057): (RefSeq) poly(U)-binding-splicing factor half pint isoform X1 [K12838]
- Spf30 (138139276): (RefSeq) survival of motor neuron-related-splicing factor 30 [K12839]
- Spf45 (138130910): (RefSeq) splicing factor 45 [K12840]
- scaf6 (138125994): (RefSeq) calcium homeostasis endoplasmic reticulum protein isoform X1 [K12841]
- 138131931: U2 snRNP-associated SURP motif-containing protein-like [K12842]
- 138140228: U2 snRNP-associated SURP motif-containing protein [K12842]
- Prp3 (138135691): (RefSeq) U4\/U6 small nuclear ribonucleoprotein Prp3 [K12843]
- Prp31 (138125330): (RefSeq) U4\/U6 small nuclear ribonucleoprotein Prp31 [K12844]
- hoip (138125111): (RefSeq) NHP2-like protein 1 [K12845]
- 138135909: U4\/U6.U5 small nuclear ribonucleoprotein 27 kDa protein-like [K12846]
- Usp39 (138140104): (RefSeq) ubiquitin carboxyl-terminal hydrolase 39 [K12847]
- 138126770: zinc finger matrin-type protein 2 [K12848]
- Prp38 (138123402): (RefSeq) pre-mRNA-splicing factor 38 [K12849]
- 138137196: pre-mRNA-splicing factor 38B-like [K12850]
- 138128966: 116 kDa U5 small nuclear ribonucleoprotein component [K12852]
- l(3)72Ab (138135349): (RefSeq) U5 small nuclear ribonucleoprotein 200 kDa helicase [K12854; EC 5.6.2.6]
- Prp6 (138138823): (RefSeq) pre-mRNA-processing factor 6 [K12855]
- Prp8 (138127164): (RefSeq) pre-mRNA-processing-splicing factor 8 [K12856]
- 138138668: U5 small nuclear ribonucleoprotein 40 kDa protein [K12857]
- 138131216: probable ATP-dependent RNA helicase DDX23 [K12858; EC 5.6.2.7]
- Dim1 (138134251): (RefSeq) thioredoxin-like protein 4A [K12859]
- Cdc5 (138136789): (RefSeq) cell division cycle 5-like protein [K12860]
- BCAS2 (138132351): (RefSeq) pre-mRNA-splicing factor SPF27 [K12861]
- Tango4 (138135126): (RefSeq) pleiotropic regulator 1 [K12862]
- c12.1 (138131497): (RefSeq) protein CWC15 homolog [K12863]
- 138131762: beta-catenin-like protein 1 [K12864]
- PQBP1 (138130442): (RefSeq) polyglutamine-binding protein 1 [K12865]
- 138141520: WW domain-binding protein 11 [K12866]
- fand (138131959): (RefSeq) pre-mRNA-splicing factor syf1 homolog [K12867]
- 138137673: pre-mRNA-splicing factor Syf2 [K12868]
- crn (138137568): (RefSeq) protein crooked neck [K12869]
- 138126889: pre-mRNA-splicing factor ISY1 homolog [K12870]
- 138137207: coiled-coil domain-containing protein 12 [K12871]
- 138139455: pre-mRNA-splicing factor RBM22 [K12872]
- l(1)10Bb (138139279): (RefSeq) protein BUD31 homolog [K12873]
- 138123189: RNA helicase aquarius isoform X1 [K12874]
- Acn (138131555): (RefSeq) apoptotic chromatin condensation inducer in the nucleus isoform X1 [K12875]
- tsu (138138010): (RefSeq) RNA-binding protein 8A [K12876]
- mago (138137375): (RefSeq) protein mago nashi [K12877]
- Hpr1 (138138421): (RefSeq) THO complex subunit 1 [K12878]
- tho2 (138133410): (RefSeq) THO complex subunit 2 isoform X1 [K12879]
- tex (138128363): (RefSeq) THO complex subunit 3 [K12880]
- Ref1 (138127013): (RefSeq) THO complex subunit 4 isoform X1 [K12881]
- Cbp80 (138134856): (RefSeq) nuclear cap-binding protein subunit 1 [K12882]
- Cbp20 (138130986): (RefSeq) nuclear cap-binding protein subunit 2 [K12883]
- HnRNP-K (138124321): (RefSeq) heterogeneous nuclear ribonucleoprotein K isoform X1 [K12886]
- SF2 (138128304): (RefSeq) serine\/arginine-rich splicing factor 1A [K12890]
- SC35 (138139007): (RefSeq) serine\/arginine-rich splicing factor 2 isoform X1 [K12891]
- 138140351: uncharacterized protein [K12891]
- 138139646: serine-arginine protein 55-like isoform X1 [K12893]
- 138125347: serine\/arginine-rich splicing factor 7-like isoform X1 [K12896]
- 138133894: uncharacterized protein [K12896]
- 138127159: transformer-2 protein homolog beta-like isoform X1 [K12897]
- 138123908: eukaryotic initiation factor 4A-III [K13025; EC 5.6.2.7]
- SF1 (138136635): (RefSeq) splicing factor 1 isoform X1 [K13095]
- 138125639: RNA-binding protein cabeza-like isoform X1 [K13098]
- 138126192: G-patch domain and KOW motifs-containing protein-like [K13101]
- 138141195: BUD13 homolog [K13106]
- 138124348: RNA-binding motif protein, X-linked 2 [K13107]
- 138136116: uncharacterized protein [K13108]
- thoc5 (138139367): (RefSeq) THO complex subunit 5 homolog [K13174]
- thoc6 (138125432): (RefSeq) THO complex subunit 6 homolog [K13175]
- 138135978: THO complex subunit 7 homolog [K13176]
- 138122485: U1 spliceosomal RNA [K14276]
- 138125124: U1 spliceosomal RNA [K14276]
- 138125126: U1 spliceosomal RNA [K14276]
- 138125127: U1 spliceosomal RNA [K14276]
- 138125128: U1 spliceosomal RNA [K14276]
- 138125129: U1 spliceosomal RNA [K14276]
- 138125130: U1 spliceosomal RNA [K14276]
- 138125131: U1 spliceosomal RNA [K14276]
- 138125132: U1 spliceosomal RNA [K14276]
- 138125133: U1 spliceosomal RNA [K14276]
- 138125134: U1 spliceosomal RNA [K14276]
- 138125136: U1 spliceosomal RNA [K14276]
- 138134311: U1 spliceosomal RNA [K14276]
- 138122494: U2 spliceosomal RNA [K14277]
- 138122495: U2 spliceosomal RNA [K14277]
- 138125143: U2 spliceosomal RNA [K14277]
- 138125144: U2 spliceosomal RNA [K14277]
- 138125145: U2 spliceosomal RNA [K14277]
- 138130044: U2 spliceosomal RNA [K14277]
- 138130045: U2 spliceosomal RNA [K14277]
- 138132369: U2 spliceosomal RNA [K14277]
- 138141108: U2 spliceosomal RNA [K14277]
- 138122486: U4 spliceosomal RNA [K14278]
- 138122487: U4 spliceosomal RNA [K14278]
- 138122498: U4 spliceosomal RNA [K14278]
- 138130047: U4 spliceosomal RNA [K14278]
- 138132370: U4 spliceosomal RNA [K14278]
- 138134312: U4 spliceosomal RNA [K14278]
- 138127443: U5 spliceosomal RNA [K14279]
- 138130041: U5 spliceosomal RNA [K14279]
- 138130042: U5 spliceosomal RNA [K14279]
- 138130043: U5 spliceosomal RNA [K14279]
- 138132362: U5 spliceosomal RNA [K14279]
- 138122488: U6 spliceosomal RNA [K14280]
- 138122489: U6 spliceosomal RNA [K14280]
- 138122490: U6 spliceosomal RNA [K14280]
- 138122491: U6 spliceosomal RNA [K14280]
- 138122492: U6 spliceosomal RNA [K14280]
- 138137605: U6 spliceosomal RNA [K14280]
- btz (138124448): protein CASC3 [K14323]
- 138131525: pre-mRNA-splicing factor CWC25 homolog [K28450]
- 138132837: splicing factor YJU2 [K28527]
